MapMan bin: Cytoskeleton organisation > microtubular network > microtubule Tubulin heterodimer formation > Augmin gamma-Tubulin Ring Complex recruiting complex > accessory component GIP1
Species: Petunia axillaris
Database: MapMan bin assignment (PLAZA 5.0)
Identifier: 20.1.2.2.10
Parent bin: Cytoskeleton organisation > microtubular network > microtubule Tubulin heterodimer formation > Augmin gamma-Tubulin Ring Complex recruiting complex

Genes assigned to this bin (2):
- Peaxi162Scf00815g00038
- Peaxi162Scf00516g00035
